FMN biosynthesis in Candidatus Methanomethylophilus alvi Mx1201

Class: Cofactor biosynthesis. Proteins placed by automatic annotation (unreviewed entries).

Sub-pathway: FMN from riboflavin (CTP route)
Step 1 of 1: CTP-dependent riboflavin kinase (EC 2.7.1.161). Genes: MMALV_01480 (M9SAV2)
  riboflavin + CTP = CDP + FMN + H(+) [RHEA:25021]
